Glycerophospholipid metabolism in Halanaerobium congolense WG6
Subsystem of EMBL GEMs Halanaerobium congolense WG6, a genome-scale metabolic model of Halanaerobium congolense WG6. It holds 127 reactions and 18 genes.
The model file names no subsystems; reactions are grouped by the subsystem or pathway that their identifiers have in BiGG, VMH, KEGG or MetaCyc, so a group may be only a fragment of its pathway.

- Dodecanoyl-ACP (n-C12:0ACP) + H+ + Phosphate -> Acyl carrier protein + Dodecanoly-phosphate (n-C12:0) in the cytosol. Acyl-(acyl carrier protein):phosphate acyltransferase (C12:0), encoded by plsX.
- Dodecanoly-phosphate (n-C12:0) + Glycerol 3-phosphate -> 1-dodecanoyl-sn-glycerol 3-phosphate + H+ + Phosphate in the cytosol. Acyl-phosphate:glycerol-3-phosphate acyltransferase (C12:0), encoded by plsY.
- 1-dodecanoyl-sn-glycerol 3-phosphate + Dodecanoyl-ACP (n-C12:0ACP) -> Acyl carrier protein + 1,2-didodecanoyl-sn-glycerol 3-phosphate in the cytosol. 1-tetradecanoyl-sn-glycerol 3-phosphate O-acyltransferase (n-C12:0) (EC 2.3.1.51), no gene assigned.
- CTP + H+ + 1,2-didodecanoyl-sn-glycerol 3-phosphate -> CDP-1,2-didodecanoylglycerol + Diphosphate in the cytosol. CDP-diacylglycerol synthetase (n-C12:0) (EC 2.7.7.41), encoded by C7954_RS02160.
- CDP-1,2-didodecanoylglycerol + Glycerol 3-phosphate -> CMP + H+ + Phosphatidylglycerophosphate (didodecanoyl, n-C12:0) in the cytosol. Phosphatidylglycerol synthase (n-C12:0) (EC 2.7.8.5), encoded by WP_073156033.1 or WP_089716602.1.
- H2O + Phosphatidylglycerophosphate (didodecanoyl, n-C12:0) -> Phosphatidylglycerol (didodecanoyl, n-C12:0) + Phosphate in the cytosol. Phosphatidylglycerol phosphate phosphatase (n-C14:0) (EC 3.1.3.27), encoded by C7954_RS01920.
- H+ + Myristoyl-ACP (n-C14:0ACP) + Phosphate -> Acyl carrier protein + Tetradecanoyl-phosphate (n-C14:0) in the cytosol. Acyl-(acyl carrier protein):phosphate acyltransferase (C14:0), encoded by plsX.
- Glycerol 3-phosphate + Tetradecanoyl-phosphate (n-C14:0) -> 1-tetradecanoyl-sn-glycerol 3-phosphate + H+ + Phosphate in the cytosol. Acyl-phosphate:glycerol-3-phosphate acyltransferase (C14:0), encoded by plsY.
- 1-tetradecanoyl-sn-glycerol 3-phosphate + Myristoyl-ACP (n-C14:0ACP) -> Acyl carrier protein + 1,2-ditetradecanoyl-sn-glycerol 3-phosphate in the cytosol. 1-tetradecanoyl-sn-glycerol 3-phosphate O-acyltransferase (n-C14:0) (EC 2.3.1.51), no gene assigned.
- CTP + H+ + 1,2-ditetradecanoyl-sn-glycerol 3-phosphate -> CDP-1,2-ditetradecanoylglycerol + Diphosphate in the cytosol. CDP-diacylglycerol synthetase (n-C14:0) (EC 2.7.7.41), encoded by C7954_RS02160.
- CDP-1,2-ditetradecanoylglycerol + Glycerol 3-phosphate -> CMP + H+ + Phosphatidylglycerophosphate (ditetradecanoyl, n-C14:0) in the cytosol. Phosphatidylglycerol synthase (n-C14:0), encoded by WP_073156033.1 or WP_089716602.1.
- H2O + Phosphatidylglycerophosphate (ditetradecanoyl, n-C14:0) -> Phosphatidylglycerol (ditetradecanoyl, n-C14:0) + Phosphate in the cytosol. Phosphatidylglycerol phosphate phosphatase (n-C14:0), no gene assigned.
- H2O + Tetradecanoyl-phosphate (n-C14:0) -> 2 H+ + Phosphate + Tetradecanoate (n-C14:0) in the cytosol. Acylphosphatase (C14:0), encoded by C7954_RS02040.
- 2-Acyl-sn-glycero-3-phosphoethanolamine (n-C14:0) + ATP + Tetradecanoate (n-C14:0) -> AMP + Phosphatidylethanolamine (ditetradecanoyl, n-C14:0) + Diphosphate in the cytosol. 2-acyl-glycerophospho-ethanolamine acyltransferase (n-C14:0), no gene assigned.
- H+ + Phosphate + Cis-tetradec-7-enoyl-[acyl-carrier protein] (n-C14:1) -> Acyl carrier protein + Tetradecanoyl-phosphate (n-C14:1) in the cytosol. Acyl-(acyl carrier protein):phosphate acyltransferase (C14:1), encoded by plsX.
- H2O + Tetradecanoyl-phosphate (n-C14:1) -> 2 H+ + Phosphate + Tetradecenoate (n-C14:1) in the cytosol. Acylphosphatase (C14:1), encoded by C7954_RS02040.
- 2-Acyl-sn-glycero-3-phosphoethanolamine (n-C14:1) + ATP + Tetradecenoate (n-C14:1) -> AMP + Phosphatidylethanolamine (ditetradec-7-enoyl, n-C14:1) + Diphosphate in the cytosol. 2-acyl-glycerophospho-ethanolamine acyltransferase (n-C14:1), no gene assigned.
- H+ + Palmitoyl-ACP (n-C16:0ACP) + Phosphate -> Acyl carrier protein + Hexadecanoyl-phosphate (n-C16:0) in the cytosol. Acyl-(acyl carrier protein):phosphate acyltransferase (C16:0), encoded by plsX.
- Glycerol 3-phosphate + Hexadecanoyl-phosphate (n-C16:0) -> 1-hexadecanoyl-sn-glycerol 3-phosphate + H+ + Phosphate in the cytosol. Acyl-phosphate:glycerol-3-phosphate acyltransferase (C16:0), encoded by plsY.
- 1-hexadecanoyl-sn-glycerol 3-phosphate + Palmitoyl-ACP (n-C16:0ACP) -> Acyl carrier protein + 1,2-dihexadecanoyl-sn-glycerol 3-phosphate in the cytosol. 1-hexadecanoyl-sn-glycerol 3-phosphate O-acyltransferase (n-C16:0) (EC 2.3.1.51), encoded by WP_089716460.1.
- CTP + H+ + 1,2-dihexadecanoyl-sn-glycerol 3-phosphate -> CDP-1,2-dihexadecanoylglycerol + Diphosphate in the cytosol. CDP-diacylglycerol synthetase (n-C16:0) (EC 2.7.7.41), encoded by C7954_RS02160.
- CDP-1,2-dihexadecanoylglycerol + Glycerol 3-phosphate -> CMP + H+ + Phosphatidylglycerophosphate (dihexadecanoyl, n-C16:0) in the cytosol. Phosphatidylglycerol synthase (n-C16:0) (EC 2.7.8.5), encoded by WP_073156033.1 or WP_089716602.1.
- H2O + Phosphatidylglycerophosphate (dihexadecanoyl, n-C16:0) -> Phosphatidylglycerol (dihexadecanoyl, n-C16:0) + Phosphate in the cytosol. Phosphatidylglycerol phosphate phosphatase (n-C16:0) (EC 3.1.3.27), encoded by C7954_RS01920.
- CDP-1,2-dihexadecanoylglycerol + L-Serine -> CMP + H+ + Phosphatidylserine (dihexadecanoyl, n-C16:0) in the cytosol. Phosphatidylserine syntase (n-C16:0) (EC 2.7.8.8), no gene assigned.
- H+ + Phosphatidylserine (dihexadecanoyl, n-C16:0) -> CO2 + Phosphatidylethanolamine (dihexadecanoyl, n-C16:0) in the cytosol. Phosphatidylserine decarboxylase (n-C16:0) (EC 4.1.1.65), no gene assigned.
- H2O + Hexadecanoyl-phosphate (n-C16:0) -> 2 H+ + Hexadecanoate (n-C16:0) + Phosphate in the cytosol. Acylphosphatase (C16:0), encoded by C7954_RS02040.
- H+ + Cis-hexadec-9-enoyl-[acyl-carrier protein] (n-C16:1) + Phosphate -> Acyl carrier protein + Hexadecanoyl-phosphate (n-C16:1) in the cytosol. Acyl-(acyl carrier protein):phosphate acyltransferase (C16:1), encoded by plsX.
- Glycerol 3-phosphate + Hexadecanoyl-phosphate (n-C16:1) -> 1-hexadec-9-enoyl-sn-glycerol 3-phosphate + H+ + Phosphate in the cytosol. Acyl-phosphate:glycerol-3-phosphate acyltransferase (C16:1), encoded by plsY.
- 1-hexadec-9-enoyl-sn-glycerol 3-phosphate + Cis-hexadec-9-enoyl-[acyl-carrier protein] (n-C16:1) -> Acyl carrier protein + 1,2-dihexadec-9-enoyl-sn-glycerol 3-phosphate in the cytosol. 1-hexadec-7-enoyl-sn-glycerol 3-phosphate O-acyltransferase (n-C16:1) (EC 2.3.1.51), encoded by WP_089716460.1.
- CTP + H+ + 1,2-dihexadec-9-enoyl-sn-glycerol 3-phosphate -> CDP-1,2-dihexadec-9-enoylglycerol + Diphosphate in the cytosol. CDP-diacylglycerol synthetase (n-C16:1) (EC 2.7.7.41), encoded by C7954_RS02160.
- CDP-1,2-dihexadec-9-enoylglycerol + Glycerol 3-phosphate -> CMP + H+ + Phosphatidylglycerophosphate (dihexadec-9-enoyl, n-C16:1) in the cytosol. Phosphatidylglycerol synthase (n-C16:1) (EC 2.7.8.5), encoded by WP_073156033.1 or WP_089716602.1.
- H2O + Phosphatidylglycerophosphate (dihexadec-9-enoyl, n-C16:1) -> Phosphatidylglycerol (dihexadec-9-enoyl, n-C16:1) + Phosphate in the cytosol. Phosphatidylglycerol phosphate phosphatase (n-C16:1) (EC 3.1.3.27), encoded by C7954_RS01920.
- CDP-1,2-dihexadec-9-enoylglycerol + L-Serine -> CMP + H+ + Phosphatidylserine (dihexadec-9-enoyl, n-C16:1) in the cytosol. Phosphatidylserine syntase (n-C16:1) (EC 2.7.8.8), no gene assigned.
- H+ + Phosphatidylserine (dihexadec-9-enoyl, n-C16:1) -> CO2 + Phosphatidylethanolamine (dihexadec-9enoyl, n-C16:1) in the cytosol. Phosphatidylserine decarboxylase (n-C16:1) (EC 4.1.1.65), no gene assigned.
- H2O + Hexadecanoyl-phosphate (n-C16:1) -> 2 H+ + Hexadecenoate (n-C16:1) + Phosphate in the cytosol. Acylphosphatase (C16:1), encoded by C7954_RS02040.
- H+ + Octadecanoyl-ACP (n-C18:0ACP) + Phosphate -> Acyl carrier protein + Octadecanoyl-phosphate (n-C18:0) in the cytosol. Acyl-(acyl carrier protein):phosphate acyltransferase (C18:0), encoded by plsX.
- Glycerol 3-phosphate + Octadecanoyl-phosphate (n-C18:0) -> 1-octadecanoyl-sn-glycerol 3-phosphate + H+ + Phosphate in the cytosol. Acyl-phosphate:glycerol-3-phosphate acyltransferase (C18:0), encoded by plsY.
- 1-octadecanoyl-sn-glycerol 3-phosphate + Octadecanoyl-ACP (n-C18:0ACP) -> Acyl carrier protein + 1,2-dioctadecanoyl-sn-glycerol 3-phosphate in the cytosol. 1-octadecanoyl-sn-glycerol 3-phosphate O-acyltransferase (n-C18:0) (EC 2.3.1.51), encoded by WP_089716460.1.
- CTP + H+ + 1,2-dioctadecanoyl-sn-glycerol 3-phosphate -> CDP-1,2-dioctadecanoylglycerol + Diphosphate in the cytosol. CDP-diacylglycerol synthetase (n-C18:0) (EC 2.7.7.41), encoded by C7954_RS02160.
- CDP-1,2-dioctadecanoylglycerol + Glycerol 3-phosphate -> CMP + H+ + Phosphatidylglycerophosphate (dioctadecanoyl, n-C18:0) in the cytosol. Phosphatidylglycerol synthase (n-C18:0) (EC 2.7.8.5), encoded by WP_073156033.1 or WP_089716602.1.
- H2O + Phosphatidylglycerophosphate (dioctadecanoyl, n-C18:0) -> Phosphatidylglycerol (dioctadecanoyl, n-C18:0) + Phosphate in the cytosol. Phosphatidylglycerol phosphate phosphatase (n-C18:0) (EC 3.1.3.27), encoded by C7954_RS01920.
- CDP-1,2-dioctadecanoylglycerol + L-Serine -> CMP + H+ + Phosphatidylserine (dioctadecanoyl, n-C18:0) in the cytosol. Phosphatidylserine syntase (n-C18:0) (EC 2.7.8.8), no gene assigned.
- H+ + Phosphatidylserine (dioctadecanoyl, n-C18:0) -> CO2 + Phosphatidylethanolamine (dioctadecanoyl, n-C18:0) in the cytosol. Phosphatidylserine decarboxylase (n-C18:0) (EC 4.1.1.65), no gene assigned.
- H2O + Octadecanoyl-phosphate (n-C18:0) -> 2 H+ + Octadecanoate (n-C18:0) + Phosphate in the cytosol. Acylphosphatase (C18:0), encoded by C7954_RS02040.
- H+ + Cis-octadec-11-enoyl-[acyl-carrier protein] (n-C18:1) + Phosphate -> Acyl carrier protein + Octadecanoyl-phosphate (n-C18:1) in the cytosol. Acyl-(acyl carrier protein):phosphate acyltransferase (C18:1), encoded by plsX.
- Glycerol 3-phosphate + Octadecanoyl-phosphate (n-C18:1) -> 1-octadec-11-enoyl-sn-glycerol 3-phosphate + H+ + Phosphate in the cytosol. Acyl-phosphate:glycerol-3-phosphate acyltransferase (C18:1), encoded by plsY.
- 1-octadec-11-enoyl-sn-glycerol 3-phosphate + Cis-octadec-11-enoyl-[acyl-carrier protein] (n-C18:1) -> Acyl carrier protein + 1,2-dioctadec-11-enoyl-sn-glycerol 3-phosphate in the cytosol. 1-octadec-7-enoyl-sn-glycerol 3-phosphate O-acyltransferase (n-C18:1) (EC 2.3.1.51), encoded by WP_089716460.1.
- CTP + H+ + 1,2-dioctadec-11-enoyl-sn-glycerol 3-phosphate -> CDP-1,2-dioctadec-11-enoylglycerol + Diphosphate in the cytosol. CDP-diacylglycerol synthetase (n-C18:1) (EC 2.7.7.41), encoded by C7954_RS02160.
- CDP-1,2-dioctadec-11-enoylglycerol + Glycerol 3-phosphate -> CMP + H+ + Phosphatidylglycerophosphate (dioctadec-11-enoyl, n-C18:1) in the cytosol. Phosphatidylglycerol synthase (n-C18:1) (EC 2.7.8.5), encoded by WP_073156033.1 or WP_089716602.1.
- H2O + Phosphatidylglycerophosphate (dioctadec-11-enoyl, n-C18:1) -> Phosphatidylglycerol (dioctadec-11-enoyl, n-C18:1) + Phosphate in the cytosol. Phosphatidylglycerol phosphate phosphatase (n-C18:1) (EC 3.1.3.27), encoded by C7954_RS01920.
- H2O + Octadecanoyl-phosphate (n-C18:1) -> 2 H+ + Octadecenoate (n-C18:1) + Phosphate in the cytosol. Acylphosphatase (C18:1), encoded by C7954_RS02040.
- 2-Acyl-sn-glycero-3-phosphoethanolamine (n-C18:1) + ATP + Octadecenoate (n-C18:1) -> AMP + Phosphatidylethanolamine (dioctadec-11-enoyl, n-C18:1) + Diphosphate in the cytosol. 2-acyl-glycerophospho-ethanolamine acyltransferase (n-C18:1), no gene assigned.
- Acetol + H+ + NADH -> (R)-Propane-1,2-diol + NAD+ in the cytosol. Aldose reductase (acetol), encoded by WP_073158920.1 or WP_089655707.1.
- 1,2-Diacyl-sn-glycerol (didodecanoyl, n-C12:0) + ATP -> ADP + H+ + 1,2-didodecanoyl-sn-glycerol 3-phosphate in the cytosol. Diacylglycerol kinase (n-C12:0), encoded by C7954_RS06935 or C7954_RS07775.
- 1,2-Diacyl-sn-glycerol (ditetradecanoyl, n-C14:0) + ATP -> ADP + H+ + 1,2-ditetradecanoyl-sn-glycerol 3-phosphate in the cytosol. Diacylglycerol kinase (n-C14:0), encoded by C7954_RS06935 or C7954_RS07775.
- 1,2-Diacyl-sn-glycerol (ditetradec-7-enoyl, n-C14:1) + ATP -> ADP + H+ + 1,2-ditetradec-7-enoyl-sn-glycerol 3-phosphate in the cytosol. Diacylglycerol kinase (n-C14:1), encoded by C7954_RS06935.
- CTP + H+ + 1,2-ditetradec-7-enoyl-sn-glycerol 3-phosphate -> CDP-1,2-ditetradec-7-enoylglycerol + Diphosphate in the cytosol. CDP-diacylglycerol synthetase (n-C14:1) (EC 2.7.7.41), no gene assigned.
- CDP-1,2-ditetradec-7-enoylglycerol + Glycerol 3-phosphate -> CMP + H+ + Phosphatidylglycerophosphate (ditetradec-7-enoyl, n-C14:1) in the cytosol. Phosphatidylglycerol synthase (n-C14:1), encoded by WP_073156033.1.
- H2O + Phosphatidylglycerophosphate (ditetradec-7-enoyl, n-C14:1) -> Phosphatidylglycerol (ditetradec-7-enoyl, n-C14:1) + Phosphate in the cytosol. Phosphatidylglycerol phosphate phosphatase (n-C14:1), no gene assigned.
- 1,2-Diacyl-sn-glycerol (dihexadecanoyl, n-C16:0) + ATP -> ADP + H+ + 1,2-dihexadecanoyl-sn-glycerol 3-phosphate in the cytosol. Diacylglycerol kinase (n-C16:0) (EC 2.7.1.107), encoded by C7954_RS06935 or C7954_RS07775.
- 1,2-Diacyl-sn-glycerol (dihexadec-9-enoyl, n-C16:1) + ATP -> ADP + H+ + 1,2-dihexadec-9-enoyl-sn-glycerol 3-phosphate in the cytosol. Diacylglycerol kinase (n-C16:1), encoded by C7954_RS06935 or C7954_RS07775.
- 1,2-Diacyl-sn-glycerol (dioctadecanoyl, n-C18:0) + ATP -> ADP + H+ + 1,2-dioctadecanoyl-sn-glycerol 3-phosphate in the cytosol. Diacylglycerol kinase (n-C18:0), encoded by C7954_RS06935 or C7954_RS07775.
- 1,2-Diacyl-sn-glycerol (dioctadec-11-enoyl, n-C18:1) + ATP -> ADP + H+ + 1,2-dioctadec-11-enoyl-sn-glycerol 3-phosphate in the cytosol. Diacylglycerol kinase (n-C18:1), encoded by C7954_RS06935 or C7954_RS07775.
- 2-dodecanoyl-sn-glycerol 3-phosphate + H2O -> Dodecanoate (n-C12:0) + Glycerol 3-phosphate + 2 H+ in the cytosol. Lysophospholipase L2 (2-acylglycerophosphotidate, n-C12:0) (EC 3.1.1.5), no gene assigned.
- 2-Acyl-sn-glycero-3-phosphoethanolamine (n-C12:0) + ATP + Dodecanoate (n-C12:0) -> AMP + Phosphatidylethanolamine (didodecanoyl, n-C12:0) + Diphosphate in the cytosol. 2-acyl-glycerophospho-ethanolamine acyltransferase (n-C12:0), no gene assigned.
- Dodecanoyl-ACP (n-C12:0ACP) + Glycerol 3-phosphate -> 1-dodecanoyl-sn-glycerol 3-phosphate + Acyl carrier protein in the cytosol. Glycerol-3-phosphate acyltransferase (C12:0) (EC 2.3.1.15), encoded by plsX.
- Glycerol 3-phosphate + Myristoyl-ACP (n-C14:0ACP) -> 1-tetradecanoyl-sn-glycerol 3-phosphate + Acyl carrier protein in the cytosol. Glycerol-3-phosphate acyltransferase (C14:0) (EC 2.3.1.15), encoded by plsX.
- Glycerol 3-phosphate + Palmitoyl-ACP (n-C16:0ACP) -> 1-hexadecanoyl-sn-glycerol 3-phosphate + Acyl carrier protein in the cytosol. Glycerol-3-phosphate acyltransferase (C16:0) (EC 2.3.1.15), encoded by plsX.
- Glycerol 3-phosphate + Cis-hexadec-9-enoyl-[acyl-carrier protein] (n-C16:1) -> 1-hexadec-9-enoyl-sn-glycerol 3-phosphate + Acyl carrier protein in the cytosol. Glycerol-3-phosphate acyltransferase (C16:1) (EC 2.3.1.15), encoded by plsX.
- Glycerol 3-phosphate + Octadecanoyl-ACP (n-C18:0ACP) -> 1-octadecanoyl-sn-glycerol 3-phosphate + Acyl carrier protein in the cytosol. Glycerol-3-phosphate acyltransferase (C18:0) (EC 2.3.1.15), encoded by plsX.
- Glycerol 3-phosphate + Cis-octadec-11-enoyl-[acyl-carrier protein] (n-C18:1) -> 1-octadec-11-enoyl-sn-glycerol 3-phosphate + Acyl carrier protein in the cytosol. Glycerol-3-phosphate acyltransferase (C18:1) (EC 2.3.1.15), encoded by plsX.
- Glycerol 3-phosphate + NAD+ <-> Dihydroxyacetone phosphate + H+ + NADH in the cytosol. Glycerol-3-phosphate dehydrogenase (NAD) (EC 1.1.1.94), encoded by WP_073156046.1 or C7954_RS12025.
- 2-tetradecanoyl-sn-glycerol 3-phosphate + H2O -> Glycerol 3-phosphate + 2 H+ + Tetradecanoate (n-C14:0) in the cytosol. Lysophospholipase L2 (2-acylglycerophosphotidate, n-C14:0) (EC 3.1.1.5), no gene assigned.
- 2-octadec-11-enoyl-sn-glycerol 3-phosphate + H2O -> Glycerol 3-phosphate + 2 H+ + Octadecenoate (n-C18:1) in the cytosol. Lysophospholipase L2 (2-acylglycerophosphotidate, n-C18:1), no gene assigned.
- 2-Acyl-sn-glycero-3-phosphoethanolamine (n-C16:0) + H2O -> Sn-Glycero-3-phosphoethanolamine + H+ + Hexadecanoate (n-C16:0) in the cytosol. Lysophospholipase L2 (2-acylglycerophosphoethanolamine, n-C16:0) (EC 3.1.1.5), encoded by WP_089655871.1.
- Sn-Glycero-3-phosphoethanolamine + H2O -> Ethanolamine + Glycerol 3-phosphate + H+ in the cytosol. Glycerophosphodiester phosphodiesterase (Glycerophosphoethanolamine) (EC 3.1.4.46), encoded by WP_073160627.1 or WP_081374503.1.
- 2-Acyl-sn-glycero-3-phosphoethanolamine (n-C18:0) + H2O -> Sn-Glycero-3-phosphoethanolamine + H+ + Octadecanoate (n-C18:0) in the cytosol. Lysophospholipase L2 (2-acylglycerophosphoethanolamine, n-C18:0) (EC 3.1.1.5), encoded by WP_089655871.1.
- 2-Acyl-sn-glycero-3-phosphoglycerol (n-C16:0) + H2O -> Glycerophosphoglycerol + H+ + Hexadecanoate (n-C16:0) in the cytosol. Lysophospholipase L2 (2-acylglycerophosphoglycerol, n-C16:0), no gene assigned.
- Glycerophosphoglycerol + H2O -> Glycerol + Glycerol 3-phosphate + H+ in the cytosol. Glycerophosphodiester phosphodiesterase (Glycerophosphoglycerol) (EC 3.1.4.46), encoded by WP_073160627.1 or WP_081374503.1.
- 2-Acyl-sn-glycero-3-phosphoglycerol (n-C16:1) + H2O -> Glycerophosphoglycerol + H+ + Hexadecenoate (n-C16:1) in the cytosol. Lysophospholipase L2 (2-acylglycerophosphoglycerol, n-C16:1), no gene assigned.
- 2-Acyl-sn-glycero-3-phosphoglycerol (n-C18:0) + H2O -> Glycerophosphoglycerol + H+ + Octadecanoate (n-C18:0) in the cytosol. Lysophospholipase L2 (2-acylglycerophosphoglycerol, n-C18:0), no gene assigned.
- H2O + Phosphatidylglycerophosphate (didodecanoyl, n-C12:0) -> Phosphatidylglycerol (didodecanoyl, n-C12:0) + Phosphate in the periplasm. Phosphatidylglycerol phosphate phosphatase (periplasm, n-C14:0) (EC 3.1.3.27), encoded by C7954_RS01920.
- 2 Phosphatidylglycerol (didodecanoyl, n-C12:0) <-> Cardiolipin (tetradodecanoyl, n-C12:0) + Glycerol in the periplasm. Cardiolipin synthase (periplasmic, n-C12:0), encoded by WP_089717588.1.
- Cardiolipin (tetradodecanoyl, n-C12:0) + H2O -> H+ + 1,2-didodecanoyl-sn-glycerol 3-phosphate + Phosphatidylglycerol (didodecanoyl, n-C12:0) in the periplasm. Cardiolipin hydrolase (periplasm, n-C12:0), no gene assigned.
- H2O + 1,2-didodecanoyl-sn-glycerol 3-phosphate -> 1,2-Diacyl-sn-glycerol (didodecanoyl, n-C12:0) + Phosphate in the periplasm. Phosphatidate phosphatase (periplasmic, n-C12:0), no gene assigned.
- H2O + 1,2-didodecanoyl-sn-glycerol 3-phosphate -> 2-dodecanoyl-sn-glycerol 3-phosphate + Dodecanoate (n-C12:0) in the periplasm. Phospholipase A1 (phosphatidate, n-C12:0) (periplasm) (EC 3.1.1.32), no gene assigned.
- H2O + Phosphatidylglycerol (didodecanoyl, n-C12:0) -> 1-Acyl-sn-glycero-3-phosphoglycerol (n-C12:0) + Dodecanoate (n-C12:0) + H+ in the periplasm. Phospholipase A2 (phosphatidylglycerol, n-C12:0) (periplasm), no gene assigned.
- 1-Acyl-sn-glycero-3-phosphoglycerol (n-C12:0) + H2O -> Dodecanoate (n-C12:0) + Glycerophosphoglycerol + H+ in the periplasm. Lysophospholipase L1 (2-acylglycerophosphoglycerol, n-C12:0) (periplasm), no gene assigned.
- 2 Phosphatidylglycerol (ditetradecanoyl, n-C14:0) <-> Cardiolipin (tetratetradecanoyl, n-C14:0) + Glycerol in the periplasm. Cardiolipin synthase (periplasmic, n-C14:0), encoded by WP_089717588.1.
- Cardiolipin (tetratetradecanoyl, n-C14:0) + H2O -> H+ + 1,2-ditetradecanoyl-sn-glycerol 3-phosphate + Phosphatidylglycerol (ditetradecanoyl, n-C14:0) in the periplasm. Cardiolipin hydrolase (periplasm, n-C14:0), no gene assigned.
- H2O + 1,2-ditetradecanoyl-sn-glycerol 3-phosphate -> 1,2-Diacyl-sn-glycerol (ditetradecanoyl, n-C14:0) + Phosphate in the periplasm. Phosphatidate phosphatase (periplasmic, n-C14:0), no gene assigned.
- H2O + 1,2-ditetradecanoyl-sn-glycerol 3-phosphate -> 2-tetradecanoyl-sn-glycerol 3-phosphate + Tetradecanoate (n-C14:0) in the periplasm. Phospholipase A1 (phosphatidate, n-C14:0) (periplasm) (EC 3.1.1.32), no gene assigned.
- H2O + Phosphatidylglycerol (ditetradecanoyl, n-C14:0) -> 1-Acyl-sn-glycero-3-phosphoglycerol (n-C14:0) + H+ + Tetradecanoate (n-C14:0) in the periplasm. Phospholipase A2 (phosphatidylglycerol, n-C14:0) (periplasm), no gene assigned.
- 1-Acyl-sn-glycero-3-phosphoglycerol (n-C14:0) + H2O -> Glycerophosphoglycerol + H+ + Tetradecanoate (n-C14:0) in the periplasm. Lysophospholipase L1 (2-acylglycerophosphoglycerol, n-C14:0) (periplasm), no gene assigned.
- 2 Phosphatidylglycerol (ditetradec-7-enoyl, n-C14:1) <-> Cardiolipin (tetratetradec-7-enoyl, n-C14:1) + Glycerol in the periplasm. Cardiolipin synthase (periplasmic, n-C14:1), encoded by WP_089717588.1.
- Cardiolipin (tetratetradec-7-enoyl, n-C14:1) + H2O -> H+ + 1,2-ditetradec-7-enoyl-sn-glycerol 3-phosphate + Phosphatidylglycerol (ditetradec-7-enoyl, n-C14:1) in the periplasm. Cardiolipin hydrolase (periplasm, n-C14:1), no gene assigned.
- H2O + 1,2-ditetradec-7-enoyl-sn-glycerol 3-phosphate -> 1,2-Diacyl-sn-glycerol (ditetradec-7-enoyl, n-C14:1) + Phosphate in the periplasm. Phosphatidate phosphatase (periplasmic, n-C14:1), no gene assigned.
- 2 Phosphatidylglycerol (dihexadecanoyl, n-C16:0) <-> Cardiolipin (tetrahexadecanoyl, n-C16:0) + Glycerol in the periplasm. Cardiolipin synthase (periplasmic, n-C16:0), encoded by WP_089717588.1.
- Cardiolipin (tetrahexadecanoyl, n-C16:0) + H2O -> H+ + 1,2-dihexadecanoyl-sn-glycerol 3-phosphate + Phosphatidylglycerol (dihexadecanoyl, n-C16:0) in the periplasm. Cardiolipin hydrolase (periplasm, n-C16:0), no gene assigned.
- H2O + 1,2-dihexadecanoyl-sn-glycerol 3-phosphate -> 1,2-Diacyl-sn-glycerol (dihexadecanoyl, n-C16:0) + Phosphate in the periplasm. Phosphatidate phosphatase (periplasmic, n-C16:0) (EC 3.1.3.4), no gene assigned.
- H2O + Phosphatidylglycerol (dihexadecanoyl, n-C16:0) -> 2-Acyl-sn-glycero-3-phosphoglycerol (n-C16:0) + H+ + Hexadecanoate (n-C16:0) in the periplasm. Phospholipase A1 (phosphatidylglycerol, n-C16:0) (periplasm), no gene assigned.
- 2 Phosphatidylglycerol (dihexadec-9-enoyl, n-C16:1) <-> Cardiolipin (tetrahexadec-9-enoyl, n-C16:1) + Glycerol in the periplasm. Cardiolipin synthase (periplasmic, n-C16:1), encoded by WP_089717588.1.
- Cardiolipin (tetrahexadec-9-enoyl, n-C16:1) + H2O -> H+ + 1,2-dihexadec-9-enoyl-sn-glycerol 3-phosphate + Phosphatidylglycerol (dihexadec-9-enoyl, n-C16:1) in the periplasm. Cardiolipin hydrolase (periplasm, n-C16:1), no gene assigned.
- H2O + 1,2-dihexadec-9-enoyl-sn-glycerol 3-phosphate -> 1,2-Diacyl-sn-glycerol (dihexadec-9-enoyl, n-C16:1) + Phosphate in the periplasm. Phosphatidate phosphatase (periplasmic, n-C16:1), no gene assigned.
- H2O + Phosphatidylglycerol (dihexadec-9-enoyl, n-C16:1) -> 2-Acyl-sn-glycero-3-phosphoglycerol (n-C16:1) + H+ + Hexadecenoate (n-C16:1) in the periplasm. Phospholipase A1 (phosphatidylglycerol, n-C16:1) (periplasm), no gene assigned.
- 2 Phosphatidylglycerol (dioctadecanoyl, n-C18:0) <-> Cardiolipin (tetraoctadecanoyl, n-C18:0) + Glycerol in the periplasm. Cardiolipin synthase (periplasmic, n-C18:0), encoded by WP_089717588.1.
- Cardiolipin (tetraoctadecanoyl, n-C18:0) + H2O -> H+ + 1,2-dioctadecanoyl-sn-glycerol 3-phosphate + Phosphatidylglycerol (dioctadecanoyl, n-C18:0) in the periplasm. Cardiolipin hydrolase (periplasm, n-C18:0), no gene assigned.
- H2O + 1,2-dioctadecanoyl-sn-glycerol 3-phosphate -> 1,2-Diacyl-sn-glycerol (dioctadecanoyl, n-C18:0) + Phosphate in the periplasm. Phosphatidate phosphatase (periplasmic, n-C18:0), no gene assigned.
- H2O + Phosphatidylglycerol (dioctadecanoyl, n-C18:0) -> 2-Acyl-sn-glycero-3-phosphoglycerol (n-C18:0) + H+ + Octadecanoate (n-C18:0) in the periplasm. Phospholipase A1 (phosphatidylglycerol, n-C18:0) (periplasm), no gene assigned.
- 2 Phosphatidylglycerol (dioctadec-11-enoyl, n-C18:1) <-> Cardiolipin (tetraoctadec-11-enoyl, n-C18:1) + Glycerol in the periplasm. Cardiolipin synthase (periplasmic, n-C18:1), encoded by WP_089717588.1.
- Cardiolipin (tetraoctadec-11-enoyl, n-C18:1) + H2O -> H+ + 1,2-dioctadec-11-enoyl-sn-glycerol 3-phosphate + Phosphatidylglycerol (dioctadec-11-enoyl, n-C18:1) in the periplasm. Cardiolipin hydrolase (periplasm, n-C18:1), no gene assigned.
- H2O + 1,2-dioctadec-11-enoyl-sn-glycerol 3-phosphate -> 1,2-Diacyl-sn-glycerol (dioctadec-11-enoyl, n-C18:1) + Phosphate in the periplasm. Phosphatidate phosphatase (periplasmic, n-C18:1), no gene assigned.
- H2O + 1,2-dioctadec-11-enoyl-sn-glycerol 3-phosphate -> 2-octadec-11-enoyl-sn-glycerol 3-phosphate + Octadecenoate (n-C18:1) in the periplasm. Phospholipase A1 (phosphatidate, n-C18:1) (periplasm), no gene assigned.
- H2O + Phosphatidylglycerol (dioctadec-11-enoyl, n-C18:1) -> 1-Acyl-sn-glycero-3-phosphoglycerol (n-C18:1) + H+ + Octadecenoate (n-C18:1) in the periplasm. Phospholipase A2 (phosphatidylglycerol, n-C18:1) (periplasm), no gene assigned.
- 1-Acyl-sn-glycero-3-phosphoglycerol (n-C18:1) + H2O -> Glycerophosphoglycerol + H+ + Octadecenoate (n-C18:1) in the periplasm. Lysophospholipase L1 (2-acylglycerophosphoglycerol, n-C18:1) (periplasm), no gene assigned.
- H2O + Phosphatidylglycerophosphate (ditetradecanoyl, n-C14:0) -> Phosphatidylglycerol (ditetradecanoyl, n-C14:0) + Phosphate in the periplasm. Phosphatidylglycerol phosphate phosphatase (periplasm, n-C14:0), no gene assigned.
- H2O + Phosphatidylglycerophosphate (ditetradec-7-enoyl, n-C14:1) -> Phosphatidylglycerol (ditetradec-7-enoyl, n-C14:1) + Phosphate in the periplasm. Phosphatidylglycerol phosphate phosphatase (periplasm, n-C14:1), no gene assigned.
- H2O + Phosphatidylglycerophosphate (dihexadecanoyl, n-C16:0) -> Phosphatidylglycerol (dihexadecanoyl, n-C16:0) + Phosphate in the periplasm. Phosphatidylglycerol phosphate phosphatase (periplasm, n-C16:0) (EC 3.1.3.27), encoded by C7954_RS01920.
- H2O + Phosphatidylglycerophosphate (dihexadec-9-enoyl, n-C16:1) -> Phosphatidylglycerol (dihexadec-9-enoyl, n-C16:1) + Phosphate in the periplasm. Phosphatidylglycerol phosphate phosphatase (periplasm, n-C16:1) (EC 3.1.3.27), encoded by C7954_RS01920.
- H2O + Phosphatidylglycerophosphate (dioctadecanoyl, n-C18:0) -> Phosphatidylglycerol (dioctadecanoyl, n-C18:0) + Phosphate in the periplasm. Phosphatidylglycerol phosphate phosphatase (periplasm, n-C18:0) (EC 3.1.3.27), encoded by C7954_RS01920.
- H2O + Phosphatidylglycerophosphate (dioctadec-11-enoyl, n-C18:1) -> Phosphatidylglycerol (dioctadec-11-enoyl, n-C18:1) + Phosphate in the periplasm. Phosphatidylglycerol phosphate phosphatase (periplasm, n-C18:1) (EC 3.1.3.27), encoded by C7954_RS01920.
- H2O + Phosphatidylethanolamine (didodecanoyl, n-C12:0) -> 2-Acyl-sn-glycero-3-phosphoethanolamine (n-C12:0) + Dodecanoate (n-C12:0) + H+ in the periplasm. Phospholipase A1 (phosphatidylethanolamine, n-C12:0) (periplasm), no gene assigned.
- H2O + Phosphatidylethanolamine (ditetradecanoyl, n-C14:0) -> 2-Acyl-sn-glycero-3-phosphoethanolamine (n-C14:0) + H+ + Tetradecanoate (n-C14:0) in the periplasm. Phospholipase A1 (phosphatidylethanolamine, n-C14:0) (periplasm), no gene assigned.
- H2O + Phosphatidylethanolamine (ditetradec-7-enoyl, n-C14:1) -> 2-Acyl-sn-glycero-3-phosphoethanolamine (n-C14:1) + H+ + Tetradecenoate (n-C14:1) in the periplasm. Phospholipase A1 (phosphatidylethanolamine, n-C14:1) (periplasm), no gene assigned.
- H2O + Phosphatidylethanolamine (dihexadecanoyl, n-C16:0) -> 2-Acyl-sn-glycero-3-phosphoethanolamine (n-C16:0) + H+ + Hexadecanoate (n-C16:0) in the periplasm. Phospholipase A1 (phosphatidylethanolamine, n-C16:0) (periplasm) (EC 3.1.1.32), no gene assigned.
- H2O + Phosphatidylethanolamine (dioctadecanoyl, n-C18:0) -> 2-Acyl-sn-glycero-3-phosphoethanolamine (n-C18:0) + H+ + Octadecanoate (n-C18:0) in the periplasm. Phospholipase A1 (phosphatidylethanolamine, n-C18:0) (periplasm) (EC 3.1.1.32), no gene assigned.
- H2O + Phosphatidylethanolamine (dioctadec-11-enoyl, n-C18:1) -> 2-Acyl-sn-glycero-3-phosphoethanolamine (n-C18:1) + H+ + Octadecenoate (n-C18:1) in the periplasm. Phospholipase A1 (phosphatidylethanolamine, n-C18:1) (periplasm), no gene assigned.

Genes: plsX, WP_089716460.1, WP_073158920.1, WP_089655707.1, plsY, C7954_RS02040, WP_089717588.1, C7954_RS06935, C7954_RS07775, C7954_RS02160, WP_073156046.1, C7954_RS12025, WP_073160627.1, WP_081374503.1, WP_089655871.1, C7954_RS01920, WP_073156033.1, WP_089716602.1